D-alanine biosynthesis in Marinomonas communis

Class: Amino-acid biosynthesis. Proteins placed by automatic annotation (unreviewed entries).

Sub-pathway: D-alanine from L-alanine
Step 1 of 1: alanine racemase (EC 5.1.1.1). Genes: C8D85_3354 (A0A4R6X1W4)
  L-alanine = D-alanine [RHEA:20249]
